EMBL GEMs Bacillus anthracis str Sterne: Exchange and demand reactions
Organism: Bacillus anthracis str Sterne
201 reactions.

Boundary reactions, extracellular space, both ways: D-Glucose; H2O; 2',3'-Cyclic AMP; 2',3'-Cyclic CMP; 2',3'-Cyclic GMP; 2',3'-Cyclic UMP; 2-Dehydro-D-gluconate; H+; 2 Hydroxymethyl phenol; 2-Phosphoglycolate; D-Glycerate 2-phosphate; L-Leucine; 3'-AMP; 3'-cmp; 3'-GMP; 3-Methylbutanoic acid; 3-Phospho-D-glycerate; 3'-UMP; 4-Hydroxybenzaldehyde; L-Alanine; Chloride; Dextrin; L-Arabinose; L Arabinitol; 4-Aminobutanoate; Acetoacetate; Acetaldehyde; N-Acetyl-D-glucosamine; Acetate; Choline; N-Acetylneuraminate; Phosphate; Riboflavin; Adenosine; Inosine; Ammonium; 2-Oxoglutarate; L-Malate; D-Alanyl-D-alanine; L-Asparagine; D-Alanine; L-Glutamine; Glycine; L-Serine; L-Arginine; AMP; Cys-Gly; Maltose; Maltotriose; D Arabinose; Fe3+; Arbutin; L-Lysine; Ornithine; L-Aspartate; Potassium; L-Proline; Beta-Alanine; Cellobiose; Methanol; Butanesulfonate; Butyrate (n-C4:0); Benzaldehyde; Benzoate; Calcium; 1,5-Diaminopentane; Cellulose (n=4 repeating units); Citrate; Magnesium; Mn2+; Co2+; Zinc; Succinate; Formate; Oxalate; CMP; CO2; L-Carnitine; Cu2+; Cu+; O2; L-Cystathionine; L-Glutamate; Cytidine; Deoxyadenosine; DAMP; DCMP; Deoxycytidine; DGMP; D-Lactate; Deoxyribose; D-Serine; DTMP; Deoxyuridine; Celluose (n=500 repeating units, beta-1,4 glc); Phosphoethanolamine KDO(2)-lipid (A); D-Galacturonate; Ethanolamine; Ethanesulfonate; Ethanol; H2; Fe2+; Enterochelin; D-Fructose; Fumarate; D-Galactose; Galactitol; Reduced glutathione; D Gluconate; D-Glucarate; D-Glucuronate; Beta-1,3/1,4-glucan (Barley, n=1500, Glc beta1->3,4 Glc); Beta-1,3/1,4-glucan (Barley, n=6, Glc beta1->3,4 Glc); Beta-1,3/1,4-glucan (Barley, n=4, Glc beta1->3,4 Glc); Glycerol 3-phosphate; Glycine betaine; Glycolate; Glycerol; GMP; Guanosine; Oxidized glutathione; Hydrogen peroxide; Guanine; Hydrogen sulfide; Protoheme; Hexanesulfonate; L-Histidine; 4-Hydroxyphenylacetate; Hydroquinone; Hypoxanthine; Taurine; L-Isoleucine; IMP; Isethionate; L-Cysteate; L-Lactate; Maltoheptaose; D-Mannose; Two linked disacharide pentapeptide murein units (uncrosslinked, middle of chain); Two disacharide linked murein units, pentapeptide crosslinked tetrapeptide (A2pm->D-ala) (middle of chain); Two disacharide linked murein units, pentapeptide corsslinked tripeptide (A2pm->A2pm) (middle of chain); Three linked disacharide pentapeptide murein units (uncrosslinked, middle of chain); Three disacharide linked murein units (pentapeptide crosslinked tetrapeptide (A2pm->D-ala) tetrapeptide corsslinked tetrapeptide (A2pm->D-ala)) (middle of chain); Two disacharide linked murein units, tetrapeptide corsslinked tetrapeptide (A2pm->D-ala) (middle of chain); Three disacharide linked murein units (tetrapeptide crosslinked tetrapeptide (A2pm->D-ala) & tetrapeptide corsslinked tetrapeptide (A2pm->D-ala)) (middle of chain); Two linked disacharide pentapeptide and tetrapeptide murein units (uncrosslinked, middle of chain); Two linked disacharide tetrapeptide murein units (uncrosslinked, middle of chain); Two linked disacharide tetrapeptide and tripeptide murein units (uncrosslinked, middle of chain); Two linked disacharide pentapeptide and tripeptide murein units (uncrosslinked, middle of chain); Melibiose.

Boundary reactions, extracellular space, both ways: L-Methionine; L Methionine S oxide; Molybdate; Undecaprenyl-diphospho-N-acetylmuramoyl-(N-acetylglucosamine)-L-ala-D-glu-meso-2,6-diaminopimeloyl-D-ala-D-ala; Undecaprenyl diphosphate; Methanesulfonate; Nitrous oxide; Nitrogen; NMN; Nitrite; UMP; Nitrate; Nitric oxide; Uridine; Undecaprenyl diphosphate galactose-rhamnose-mannose-abequose-acetyl; Octanoate (n-C8:0); L Ornithine; Phenylacetic acid; Phosphoenolpyruvate; (R)-Pantothenate; Propionate (n-C3:0); L-Prolinylglycine; O-Phospho-L-serine; Putrescine; Pullulan (n=1200 repeat units, alpha-1,4 and alph-1,6 bounds); Pyruvate; Sulfate; Urate; L-Valine; Raffinose; Spermidine; Urea; D-Ribose; Salicin; Sulfur; Sucrose; Sulfoacetate; Thiamin; Thymidine; Thymine; Toluene; Trehalose; Undecaprenyl phosphate; Uracil; Xanthine; Xanthosine 5'-phosphate; Xanthosine.

Boundary reactions, cytosol, leaves the system: 4-Hydroxy-benzyl alcohol; Bis-molybdopterin guanine dinucleotide; 4-hydroxy-5-methyl-3(2H)-furanone; Siroheme.